MapMan bin: Protein biosynthesis > ribosome biogenesis > large ribosomal subunit (LSU) > LSU proteome > component RPL7
Species: Quercus lobata
Database: MapMan bin assignment (PLAZA 5.0)
Identifier: 17.1.2.1.5
Parent bin: Protein biosynthesis > ribosome biogenesis > large ribosomal subunit (LSU) > LSU proteome

Genes assigned to this bin (5):
- LOC115981681 (60S ribosomal protein L7-1-like)
- LOC115988037 (60S ribosomal protein L7-4-like)
- QL01p030365
- QL01p030390
- QL05p082528
